L-cysteine biosynthesis in Methylobacterium haplocladii

Class: Amino-acid biosynthesis. Proteins placed by automatic annotation (unreviewed entries).

Sub-pathway: L-cysteine from L-serine
Step 1 of 2: serine O-acetyltransferase (EC 2.3.1.30). Genes: cysE_1 (MHA02_20180, A0A512IPM1), cysE_2 (MHA02_37250, A0A512IUF2)
  L-serine + acetyl-CoA = O-acetyl-L-serine + CoA [RHEA:24560]
